Pyridoxal 5'-phosphate salvage in Roseicyclus persicicus

Class: Cofactor metabolism. Proteins placed by automatic annotation (unreviewed entries).

Sub-pathway: pyridoxal 5'-phosphate from pyridoxine 5'-phosphate
Step 1 of 1: pyridoxal 5'-phosphate synthase (EC 1.4.3.5). Genes: pdxH (HCU73_18065, A0A7X6K0D6)
  pyridoxine 5'-phosphate + O2 = pyridoxal 5'-phosphate + H2O2 [RHEA:15149]
  pyridoxamine 5'-phosphate + O2 + H2O = pyridoxal 5'-phosphate + H2O2 + NH4(+) [RHEA:15817]
